glutathione-mediated detoxification II

Organism: Zea mays B97
Source: MaizeGDB_E2P2_B97 E2P2 pathway table (computationally predicted pathway/genome database)

Reactions in order:
1. glutathione + RX => a glutathione-S-conjugate + HX (EC 2.5.1.18; GSHTRAN-RXN)
   enzyme: glutathione transferase, encoded by Zm00018ab002920, Zm00018ab002930, Zm00018ab002940, Zm00018ab002950, Zm00018ab003140, Zm00018ab016220, Zm00018ab022560, Zm00018ab022580, Zm00018ab022590, Zm00018ab022600, Zm00018ab022610, Zm00018ab022620, Zm00018ab022640, Zm00018ab022650, Zm00018ab022710, Zm00018ab022720, Zm00018ab022730, Zm00018ab023360, Zm00018ab023460, Zm00018ab023490, Zm00018ab023510, Zm00018ab031070, Zm00018ab039680, Zm00018ab050760, Zm00018ab053000, Zm00018ab054280, Zm00018ab057010, Zm00018ab057700, Zm00018ab062210, Zm00018ab067560, Zm00018ab083240, Zm00018ab084610, Zm00018ab088060, Zm00018ab092380, Zm00018ab102620, Zm00018ab112140, Zm00018ab117110, Zm00018ab132620, Zm00018ab142770, Zm00018ab144380, Zm00018ab145540, Zm00018ab145550, Zm00018ab145570, Zm00018ab145580, Zm00018ab145600, Zm00018ab145620, Zm00018ab145630, Zm00018ab146780, Zm00018ab154210, Zm00018ab155960, Zm00018ab157090, Zm00018ab159080, Zm00018ab160440, Zm00018ab161300, Zm00018ab161310, Zm00018ab161320, Zm00018ab161630, Zm00018ab162050, Zm00018ab163220, Zm00018ab167770, Zm00018ab168550, Zm00018ab173180, Zm00018ab173220, Zm00018ab179590, Zm00018ab189890, Zm00018ab189970, Zm00018ab194180, Zm00018ab200820, Zm00018ab201560, Zm00018ab203370, Zm00018ab205530, Zm00018ab213210, Zm00018ab223260, Zm00018ab227240, Zm00018ab227990, Zm00018ab239080, Zm00018ab249860, Zm00018ab254110, Zm00018ab258980, Zm00018ab267300, Zm00018ab267830, Zm00018ab267840, Zm00018ab278920, Zm00018ab279130, Zm00018ab279380, Zm00018ab282060, Zm00018ab287040, Zm00018ab287810, Zm00018ab289120, Zm00018ab290830, Zm00018ab290910, Zm00018ab293560, Zm00018ab294970, Zm00018ab301860, Zm00018ab314190, Zm00018ab330900, Zm00018ab336940, Zm00018ab336950, Zm00018ab339780, Zm00018ab345510, Zm00018ab350540, Zm00018ab360370, Zm00018ab362720, Zm00018ab371860, Zm00018ab373170, Zm00018ab374200, Zm00018ab378690, Zm00018ab380110, Zm00018ab380890, Zm00018ab388110, Zm00018ab394590, Zm00018ab395410, Zm00018ab403070, Zm00018ab421420, Zm00018ab423330, Zm00018ab423340, Zm00018ab423350, Zm00018ab423360, Zm00018ab430780, Zm00018ab438710, Zm00018ab439970
2. a glutathione-S-conjugate [in] + ATP [in] + H2O [in] => a glutathione-S-conjugate [out] + ADP [in] + phosphate [in] + H+ [in] (EC 7.6.2.3; TRANS-RXN-358; location: out to in, vacuolar membrane)
   no enzyme is linked to this step in the database
3. a glutathione-S-conjugate + H2O => an (L-cysteinylglycine)-S-conjugate + L-glutamate (EC 3.4.19.13; RXN-6641)
   enzyme: glutathione gamma-glutamate hydrolase, encoded by Zm00018ab083120, Zm00018ab352160
4. an (L-cysteinylglycine)-S-conjugate + H2O => an L-cysteine-S-conjugate + glycine (EC 3.4.13.23; RXN-6642)
   no enzyme is linked to this step in the database
5. an L-cysteine-S-conjugate + H2O => a thiol + pyruvate + ammonium (EC 4.4.1.13; RXN-6763)
   no enzyme is linked to this step in the database
6. S-adenosyl-L-methionine + a thiol => S-adenosyl-L-homocysteine + a methyl thioether + H+ (EC 2.1.1.9; THIOL-S-METHYLTRANSFERASE-RXN)
   no enzyme is linked to this step in the database
7. a glutathione-S-conjugate + H2O => a [γ-glutamyl-L-cysteine]-S-conjugate + glycine (EC 3.4.17.25; RXN-12532)
   no enzyme is linked to this step in the database
   follows step 1
8. a [γ-glutamyl-L-cysteine]-S-conjugate + H2O => an L-cysteine-S-conjugate + L-glutamate (EC 3.4.13; RXN-12533)
   no enzyme is linked to this step in the database
9. an L-cysteine-S-conjugate + malonyl-CoA => an N-malonyl-L-cysteine-S-conjugate + coenzyme A + H+ (EC 2.3.1; RXN-12534)
   no enzyme is linked to this step in the database
   follows step 4

Genes (123): Zm00018ab002920, Zm00018ab002930, Zm00018ab002940, Zm00018ab002950, Zm00018ab003140, Zm00018ab016220, Zm00018ab022560, Zm00018ab022580, Zm00018ab022590, Zm00018ab022600, Zm00018ab022610, Zm00018ab022620, Zm00018ab022640, Zm00018ab022650, Zm00018ab022710, Zm00018ab022720, Zm00018ab022730, Zm00018ab023360, Zm00018ab023460, Zm00018ab023490, Zm00018ab023510, Zm00018ab031070, Zm00018ab039680, Zm00018ab050760, Zm00018ab053000, Zm00018ab054280, Zm00018ab057010, Zm00018ab057700, Zm00018ab062210, Zm00018ab067560, Zm00018ab083240, Zm00018ab084610, Zm00018ab088060, Zm00018ab092380, Zm00018ab102620, Zm00018ab112140, Zm00018ab117110, Zm00018ab132620, Zm00018ab142770, Zm00018ab144380, Zm00018ab145540, Zm00018ab145550, Zm00018ab145570, Zm00018ab145580, Zm00018ab145600, Zm00018ab145620, Zm00018ab145630, Zm00018ab146780, Zm00018ab154210, Zm00018ab155960, Zm00018ab157090, Zm00018ab159080, Zm00018ab160440, Zm00018ab161300, Zm00018ab161310, Zm00018ab161320, Zm00018ab161630, Zm00018ab162050, Zm00018ab163220, Zm00018ab167770, Zm00018ab168550, Zm00018ab173180, Zm00018ab173220, Zm00018ab179590, Zm00018ab189890, Zm00018ab189970, Zm00018ab194180, Zm00018ab200820, Zm00018ab201560, Zm00018ab203370, Zm00018ab205530, Zm00018ab213210, Zm00018ab223260, Zm00018ab227240, Zm00018ab227990, Zm00018ab239080, Zm00018ab249860, Zm00018ab254110, Zm00018ab258980, Zm00018ab267300, Zm00018ab267830, Zm00018ab267840, Zm00018ab278920, Zm00018ab279130, Zm00018ab279380, Zm00018ab282060, Zm00018ab287040, Zm00018ab287810, Zm00018ab289120, Zm00018ab290830, Zm00018ab290910, Zm00018ab293560, Zm00018ab294970, Zm00018ab301860, Zm00018ab314190, Zm00018ab330900, Zm00018ab336940, Zm00018ab336950, Zm00018ab339780, Zm00018ab345510, Zm00018ab350540, Zm00018ab360370, Zm00018ab362720, Zm00018ab371860, Zm00018ab373170, Zm00018ab374200, Zm00018ab378690, Zm00018ab380110, Zm00018ab380890, Zm00018ab388110, Zm00018ab394590, Zm00018ab395410, Zm00018ab403070, Zm00018ab421420, Zm00018ab423330, Zm00018ab423340, Zm00018ab423350, Zm00018ab423360, Zm00018ab430780, Zm00018ab438710, Zm00018ab439970, Zm00018ab083120, Zm00018ab352160

Identifier: PWY-6842
Pathway class: Detoxification
Evidence in the reference record: experimental
References: PMID 18522943

Summary (from the reference record of this pathway):
Glutathion plays an important role in cellular redox control and detoxification of heavy metals, electrophilic xenobiotics, and toxic side products of normal plant metabolism. The detoxification process starts with the formation of glutathione conjugates (GS-conjugates). This occurs in the cytosol. The subsequent degradation of GS-conjugates may occur in either cytosol or vacuole. In Arabidopsis, the degradation routes are different in the two subcellular locations. In the vacuole, the initial step of GS-conjugates degradation is catalyzed by γ-glutamyl transpeptidase, which removes the N-terminal glutamate residue [PMID 17561001]. This is also found to be the case in GS-conjugates degradation in human and animals. In the cytosol, however, the process starts with removal of the C-terminal glycine [PMID 12620355]. So far this is only found in higher plants. Nonetheless, both routes lead to the common intermediate Cys-S-conjugates. Less is known about further degradation of Cys-S-conjugates. A major enzyme activity has been detected in an Arabidopsis cell culture that is involved in malonylation of Cys-S-conjugates to form N-malonyl-Cys-S-conjugates [PMID 18522943]. In contrast, in human and animals, Cys-S-conjugates are acetylated to form N-acetyl-Cys-S-conjugates. In the Arabidopsis cell culture, a small portion of Cys-S-conjugates were converted to methyl thiolethers by the concerted action of a C-S lyase and a methyltransferase [PMID 18522943].
